Organism: Sodalis ligni. Proteins placed by automatic annotation (unreviewed entries).

Sub-pathway: 1-deoxy-D-xylulose 5-phosphate from D-glyceraldehyde 3-phosphate and pyruvate
Step 1 of 1: 1-deoxy-D-xylulose-5-phosphate synthase (EC 2.2.1.7). Genes: dxs (EZJ58_2258, A0A4R1NBQ2)
  D-glyceraldehyde 3-phosphate + pyruvate + H(+) = 1-deoxy-D-xylulose 5-phosphate + CO2 [RHEA:12605]

Pathway: 1-deoxy-D-xylulose 5-phosphate biosynthesis (metabolic intermediate biosynthesis) in Sodalis ligni.
